UDP-alpha-D-xylose biosynthesis in Corallococcus sicarius

Class: Nucleotide-sugar biosynthesis. Proteins placed by automatic annotation (unreviewed entries).

Other members. Genes: D7X12_29805 (A0A3A8MYR2)
